Phosphatidylinositol phosphate biosynthesis in Planotetraspora phitsanulokensis

Class: Phospholipid metabolism. Proteins placed by automatic annotation (unreviewed entries).

Member. Genes: Pph01_75220 (A0A8J3UBR3)
  a CDP-1,2-diacyl-sn-glycerol + 1D-myo-inositol 3-phosphate = a 1,2-diacyl-sn-glycero-3-phospho-(1D-myo-inositol-3-phosphate) + CMP + H(+) [RHEA:60504]
  1,2-di-(9Z-octadecenoyl)-sn-glycero-3-cytidine-5'-diphosphate + 1D-myo-inositol 3-phosphate = 1,2-di-(9Z-octadecenoyl)-sn-glycero-3-phospho-(1D-myo-inositol-3-phosphate) + CMP + H(+) [RHEA:61216]
